L-tryptophan biosynthesis in Litoreibacter meonggei

Class: Amino-acid biosynthesis. Proteins placed by automatic annotation (unreviewed entries).

Sub-pathway: L-tryptophan from chorismate
Step 1 of 5: anthranilate synthase (EC 4.1.3.27). Genes: trpE (BCF46_2741, A0A497VXZ4)
  chorismate + L-glutamine = anthranilate + pyruvate + L-glutamate + H(+) [RHEA:21732]
Step 2 of 5: anthranilate phosphoribosyltransferase (EC 2.4.2.18). Genes: trpD (BCF46_2738, A0A497VE98)
  N-(5-phospho-beta-D-ribosyl)anthranilate + diphosphate = 5-phospho-alpha-D-ribose 1-diphosphate + anthranilate [RHEA:11768]
Step 3 of 5: phosphoribosylanthranilate isomerase (EC 5.3.1.24). Genes: trpF (BCF46_1769, A0A497WKD3)
  N-(5-phospho-beta-D-ribosyl)anthranilate = 1-(2-carboxyphenylamino)-1-deoxy-D-ribulose 5-phosphate [RHEA:21540]
Step 4 of 5: indole-3-glycerol-phosphate synthase (EC 4.1.1.48). Genes: trpC (BCF46_2737, A0A497VUQ1)
  1-(2-carboxyphenylamino)-1-deoxy-D-ribulose 5-phosphate + H(+) = (1S,2R)-1-C-(indol-3-yl)glycerol 3-phosphate + CO2 + H2O [RHEA:23476]
Step 5 of 5: tryptophan synthase (EC 4.2.1.20). Genes: trpA (BCF46_1756, A0A497W6J4), trpB (BCF46_1767, A0A497WR94)
  (1S,2R)-1-C-(indol-3-yl)glycerol 3-phosphate + L-serine = D-glyceraldehyde 3-phosphate + L-tryptophan + H2O [RHEA:10532]
